Photosynthesis > photophosphorylation > photosystem II > assembly > psbA-translation activator (HCF173)
Chara braunii, MapMan bin assignment (PLAZA 5.0)

Identifier: 1.1.1.3.19
Parent bin: Photosynthesis > photophosphorylation > photosystem II > assembly

Genes assigned to this bin (1):
- CBR_g46441
